Heme A biosynthesis in Aquamicrobium aerolatum DSM 21857

Class: Porphyrin-containing compound metabolism. Proteins placed by automatic annotation (unreviewed entries).

Sub-pathway: heme A from heme O
Step 1 of 1: heme a synthase (EC 1.17.99.9). Genes: ctaA (SAMN03080618_03164, A0A1I3RXG2)
  Fe(II)-heme o + 2 A + H2O = Fe(II)-heme a + 2 AH2 [RHEA:63388]
